UMP biosynthesis via salvage pathway in Pluvianellus socialis

Class: Pyrimidine metabolism. Proteins placed by automatic annotation (unreviewed entries).

Sub-pathway: UMP from uridine
Step 1 of 1: uridine/cytidine kinase (EC 2.7.1.48). Genes: Uck2 (PLUSOC_R13699, A0A7L3D6N8)
  uridine + ATP = UMP + ADP + H(+) [RHEA:16825]
  cytidine + ATP = CMP + ADP + H(+) [RHEA:24674]
Step 1 of 1: uridine/cytidine kinase (EC 2.7.1.48). Genes: Uck1 (PLUSOC_R12549, A0A7L3CST4), Uckl1_0 (PLUSOC_R05029, A0A7L3DE20), Uckl1_1 (PLUSOC_R10061, A0A7L3DTM4)
  cytidine + ATP = CMP + ADP + H(+) [RHEA:24674]
  uridine + ATP = UMP + ADP + H(+) [RHEA:16825]

Sub-pathway: uracil from uridine (phosphorylase route)
Step 1 of 1: uridine phosphorylase (EC 2.4.2.3); pyrimidine-nucleoside phosphorylase (EC 2.4.2.2). Genes: Upp1 (PLUSOC_R00409, A0A7L3CT36), Upp2 (PLUSOC_R09541, A0A7L3DJA4)
  uridine + phosphate = alpha-D-ribose 1-phosphate + uracil [RHEA:24388]
